Folate polyglutamylation I

Organism: Camelina sativa
Source: Plant Reactome R-CST-1119617; GO: tetrahydrofolylpolyglutamate biosynthetic process (GO:0046901)

Inferred computationally, by protein orthology, from the curated rice pathway; names of forms and residue numbers follow that pathway's proteins.

Parent pathway: Cofactor biosyntheses

Steps, following the curated links (steps without a link are placed after those that make their inputs):

Step 1. Glycine hydroxymethyltransferase II
Reaction: 5,10-methylene-THF + Gly + H2O → L-Ser + THF
Location: cytosol
Where:
  5,10-methylene-THF = (6R)-5,10-methylenetetrahydrofolic acid
  Gly = glycine zwitterion
  L-Ser = L-serine zwitterion
  THF = (6S)-5,6,7,8-tetrahydrofolate(2-)
Follows, from another pathway: dihydrofolate reductase (in Tetrahydrofolate biosynthesis I)

Step 2. Formate--tetrahydrofolate ligase
Reaction: THF + ATP + HCOOH → ADP + Pi + 10-formyl-THF
Location: cytosol
Catalyst: Homologues of formate--tetrahydrofolate ligase (LOC_OS09G27420.1), formate-tetrahydrofolate ligase activity (EC 6.3.4.3)
Where:
  HCOOH = formate
  10-formyl-THF = 10-formyltetrahydrofolate(2-)
  Homologues of formate--tetrahydrofolate ligase (LOC_OS09G27420.1) = any of LOC104744022, Csa17g088240, LOC104777977
Follows, from another pathway: Glycine hydroxymethyltransferase (in Glycine biosynthesis I)
Next: step 3

Step 3. an N10-formyl-tetrahydrofolate+L-glutamate+ATP->an N10-formyl-tetrahydrofolate+ADP+phosphate
Reaction: an N10-formyl-tetrahydrofolate + L-Glu + ATP → an N10-formyl-tetrahydrofolate + ADP + Pi
Location: cytosol
Catalyst: tetrahydrofolate synthase, tetrahydrofolylpolyglutamate synthase activity (EC 6.3.2.17)
Where:
  L-Glu = L-glutamate(1-)
  tetrahydrofolate synthase = any of Homologues of folylpolyglutamate synthetase (LOC_OS10G35940.1), Homologues of Mur ligase family protein (LOC_OS10G40130.1)
  Homologues of folylpolyglutamate synthetase (LOC_OS10G35940.1) = any of Csa13g007970, Csa20g008210, Csa04g041960, Csa08g058530
  Homologues of Mur ligase family protein (LOC_OS10G40130.1) = any of LOC104703990, Csa09g098500, LOC104753037

Step 4. folylpolyglutamate synthetase
Reaction: ATP + a tetrahydrofolate polyglutamate + L-Glu → ADP + Pi + a tetrahydrofolate polyglutamate
Location: cytosol
Catalyst: tetrahydrofolate synthase, tetrahydrofolylpolyglutamate synthase activity (EC 6.3.2.17)
Follows, from another pathway: Glycine hydroxymethyltransferase (in Glycine biosynthesis I); dihydrofolate reductase (in Tetrahydrofolate biosynthesis I)

Step 5. a 5,10-methylene-tetrahydrofolate+L-glutamate+ATP->a 5,10-methylene-tetrahydrofolate+phosphate+ADP
Reaction: 5,10-methylenetetrahydrofolate(2-) + L-Glu + ATP → 5,10-methylenetetrahydrofolate(2-) + Pi + ADP
Location: cytosol
Catalyst: tetrahydrofolate synthase, tetrahydrofolylpolyglutamate synthase activity (EC 6.3.2.17)
Where:
  5,10-methylenetetrahydrofolate(2-) = (6R)-5,10-methylenetetrahydrofolate(2-)
Follows, from another pathway: Glycine hydroxymethyltransferase (in Glycine biosynthesis I)

Members (10): Csa04g041960, Csa08g058530, Csa09g098500, Csa13g007970, Csa17g088240, Csa20g008210, LOC104703990, LOC104744022, LOC104753037, LOC104777977